One subsystem of AGORA2 Clostridium hylemonae DSM 15053, a genome-scale metabolic model of Clostridium hylemonae DSM 15053, version 2.01: 7 reactions and 3 genes.

1. (S)-3-Hydroxybutanoyl-coa[c] 3-epimerase, EC 5.1.2.3
   (S)-3-hydroxybutanoyl-CoA(4-) <-> (R)-3-hydroxybutanoyl-CoA(4-)  (cytosol)

2. acetoin dehydrogenase complex, EC 2.3.1.190
   (R)-Acetoin + CoA + NAD+ <-> Acetaldehyde + Acetyl-CoA + H+ + NADH  (cytosol)
   Genes: 553973.6.peg.1240 and 553973.6.peg.1241

3. Butyrate kinase, reversible, EC 2.7.2.7
   ATP + Butyrate <-> ADP + Butanoyl phosphate  (cytosol)

4. Phosphate butyryltransferase (EC 2.3.1.19)
   Butanoyl-CoA + phosphate <-> Butanoyl phosphate + CoA  (cytosol)

5. Hydroxymethylglutaryl-CoA lyase, EC 4.1.3.4
   Hydroxymethylglutaryl-CoA -> Acetoacetate + Acetyl-CoA  (cytosol)
   Genes: 553973.6.peg.1809

6. Conversion of crotonoyl-CoA to butyryl-CoA by Bcd-Etf complex
   crotonoyl-CoA(4-) + Oxidized ferredoxin + 2 H+ + 2 NADH <-> Butanoyl-CoA + Reduced ferredoxin + 2 NAD+  (cytosol)

7. Ferredoxin:NAD oxidoreductase, generating a proton motive force, EC 1.18.1.3
   Reduced ferredoxin [cytosol] + NAD+ [cytosol] <-> Oxidized ferredoxin [cytosol] + H+ [extracellular space] + NADH [cytosol]

Subsystem: Butanoate metabolism